Vesicle trafficking > Golgi-ER retrograde trafficking > Coat protein I (COPI) coatomer machinery > coat protein complex > cargo adaptor F-subcomplex
Brassica oleracea, MapMan bin assignment (PLAZA 5.0)

Identifier: 22.2.1.1.4
Parent bin: Vesicle trafficking > Golgi-ER retrograde trafficking > Coat protein I (COPI) coatomer machinery > coat protein complex
Child terms with annotated genes: Vesicle trafficking > Golgi-ER retrograde trafficking > Coat protein I (COPI) coatomer machinery > coat protein complex > cargo adaptor F-subcomplex > subunit beta (3); Vesicle trafficking > Golgi-ER retrograde trafficking > Coat protein I (COPI) coatomer machinery > coat protein complex > cargo adaptor F-subcomplex > subunit gamma (3); Vesicle trafficking > Golgi-ER retrograde trafficking > Coat protein I (COPI) coatomer machinery > coat protein complex > cargo adaptor F-subcomplex > subunit delta (3); Vesicle trafficking > Golgi-ER retrograde trafficking > Coat protein I (COPI) coatomer machinery > coat protein complex > cargo adaptor F-subcomplex > subunit zeta (5)

Vesicle trafficking > Golgi-ER retrograde trafficking > Coat protein I (COPI) coatomer machinery > coat protein complex > cargo adaptor F-subcomplex > subunit beta (3):
- BolC7t46318H
- BolC1t00734H
- BolC3t21103H

Vesicle trafficking > Golgi-ER retrograde trafficking > Coat protein I (COPI) coatomer machinery > coat protein complex > cargo adaptor F-subcomplex > subunit gamma (3):
BolC3t20867H, BolC1t00420H, BolC7t41162H

Vesicle trafficking > Golgi-ER retrograde trafficking > Coat protein I (COPI) coatomer machinery > coat protein complex > cargo adaptor F-subcomplex > subunit delta (3):
- BolC9t59926H
- BolC2t06181H
- BolC3t12792H

Vesicle trafficking > Golgi-ER retrograde trafficking > Coat protein I (COPI) coatomer machinery > coat protein complex > cargo adaptor F-subcomplex > subunit zeta (5):
BolC5t34485H, BolC9t54997H, BolC3t16618H, BolC1t05432H, BolC9t56641H
